Tricarboxylic acid cycle in Minwuia thermotolerans

Class: Carbohydrate metabolism. Proteins placed by automatic annotation (unreviewed entries).

Sub-pathway: isocitrate from oxaloacetate
Step 1 of 2: citrate synthase (unknown stereospecificity) (EC 2.3.3.16); citrate (Si)-synthase (EC 2.3.3.1). Genes: gltA (CVT23_10905, A0A2M9G1G7)
  oxaloacetate + acetyl-CoA + H2O = citrate + CoA + H(+) [RHEA:16845]
Step 2 of 2: aconitate hydratase (EC 4.2.1.3); 2-methylisocitrate dehydratase (EC 4.2.1.99). Genes: acnA (CVT23_17010, A0A2M9FY77)
  citrate = D-threo-isocitrate [RHEA:10336]
  (2S,3R)-3-hydroxybutane-1,2,3-tricarboxylate = 2-methyl-cis-aconitate + H2O [RHEA:17941]

Sub-pathway: succinate from succinyl-CoA (ligase route)
Step 1 of 1: succinate--CoA ligase (ADP-forming) (EC 6.2.1.5); succinate--CoA ligase (GDP-forming) (EC 6.2.1.4). Genes: sucD (CVT23_13545, A0A2M9FZU4)
  succinate + ATP + CoA = succinyl-CoA + ADP + phosphate [RHEA:17661]
  GTP + succinate + CoA = succinyl-CoA + GDP + phosphate [RHEA:22120]
Step 1 of 1: succinate--CoA ligase (ADP-forming) (EC 6.2.1.5); succinate--CoA ligase (GDP-forming) (EC 6.2.1.4); malate--CoA ligase (EC 6.2.1.9). Genes: sucC (CVT23_13540, A0A2M9FZR0)
  succinate + ATP + CoA = succinyl-CoA + ADP + phosphate [RHEA:17661]
  GTP + succinate + CoA = succinyl-CoA + GDP + phosphate [RHEA:22120]
  (S)-malate + ATP + CoA = (S)-malyl-CoA + ADP + phosphate [RHEA:26193]

Sub-pathway: fumarate from succinate (eukaryal route)
Step 1 of 1: succinate dehydrogenase (EC 1.3.5.1). Genes: CVT23_14185 (A0A2M9G038), CVT23_14190 (A0A2M9G063)
  a quinone + succinate = fumarate + a quinol [RHEA:40523]

Sub-pathway: (S)-malate from fumarate
Step 1 of 1: fumarate hydratase (EC 4.2.1.2). Genes: fumC (CVT23_17655, A0A2M9FXM3)
  (S)-malate = fumarate + H2O [RHEA:12460]

Not placed at a step:
Other members. Genes: CVT23_21935 (A0A2M9FVV3), sdhD (CVT23_14195, A0A2M9G040)
